# One carbon pool by folate - Rhizorhabdus dicambivorans
KEGG pathway rdi00670
Organism: Rhizorhabdus dicambivorans (Prokaryotes > Bacteria > Alphaproteobacteria > Rhizorhabdus)
Derived from the reference map by orthology, which does not show that the pathway is active here.
Class: Metabolism > Metabolism of cofactors and vitamins

C1-unit interconversion, prokaryotes (module M00140, partly present)
(1) Tetrahydrofolate <=> 5,10-Methylenetetrahydrofolate. 5,10-Methylenetetrahydrofolate + Glycine + H2O <=> Tetrahydrofolate + L-Serine (R00945, EC 2.1.2.1). Catalysed by glycine hydroxymethyltransferase: glyA (CMV14_09180).
(2) 5,10-Methylenetetrahydrofolate <=> 5,10-Methenyltetrahydrofolate. 5,10-Methylenetetrahydrofolate + NADP+ <=> 5,10-Methenyltetrahydrofolate + NADPH (R01220, EC 1.5.1.5). Catalysed by methylenetetrahydrofolate dehydrogenase (NADP+) / methenyltetrahydrofolate cyclohydrolase: CMV14_01940, CMV14_03805, CMV14_12655, CMV14_16135.
(3) 5,10-Methenyltetrahydrofolate <=> 10-Formyltetrahydrofolate. 5,10-Methenyltetrahydrofolate + H2O <=> 10-Formyltetrahydrofolate + H+ (R01655, EC 3.5.4.9). Catalysed by methylenetetrahydrofolate dehydrogenase (NADP+) / methenyltetrahydrofolate cyclohydrolase: CMV14_01940, CMV14_03805, CMV14_12655, CMV14_16135.
(4) 10-Formyltetrahydrofolate <=> Tetrahydrofolate. Reaction R00943. No gene is listed for this step.

Methionine degradation (module M00035, partly present)
(1) L-Methionine => S-Adenosyl-L-methionine. Orthophosphate + Diphosphate + S-Adenosyl-L-methionine <=> ATP + L-Methionine + H2O (R00177, EC 2.5.1.6). Catalysed by S-adenosylmethionine synthetase: CMV14_03615.
(2) S-Adenosyl-L-methionine => S-Adenosyl-L-homocysteine. S-Adenosyl-L-methionine + DNA cytosine <=> S-Adenosyl-L-homocysteine + 5-Methylcytosine in DNA (R04858, EC 2.1.1.37). Catalysed by DNA (cytosine-5)-methyltransferase 1: CMV14_17980.
(3) S-Adenosyl-L-homocysteine => L-Homocysteine. S-Adenosyl-L-homocysteine + H2O <=> Adenosine + L-Homocysteine (R00192, EC 3.13.2.1). Catalysed by adenosylhomocysteinase: CMV14_02470.
(4) L-Serine + L-Homocysteine => L-Cystathionine. Reaction R01290. No gene is listed for this step.

Further reactions
* 5-Methyltetrahydrofolate <=> Tetrahydrofolate. 5-Methyltetrahydrofolate + L-Homocysteine <=> Tetrahydrofolate + L-Methionine (R00946, EC 2.1.1.13). Catalysed by 5-methyltetrahydrofolate--homocysteine methyltransferase: metH (CMV14_23565), CMV14_23570.
* Tetrahydrofolate <=> 5,10-Methylenetetrahydrofolate. [Protein]-S8-aminomethyldihydrolipoyllysine + Tetrahydrofolate <=> Dihydrolipoylprotein + 5,10-Methylenetetrahydrofolate + Ammonia (R04125, EC 2.1.2.10). Catalysed by glycine cleavage system T protein (aminomethyltransferase): CMV14_03045.
* 5,10-Methylenetetrahydrofolate <=> Dihydrofolate. dUMP + 5,10-Methylenetetrahydrofolate <=> Dihydrofolate + dTMP (R02101, EC 2.1.1.45). Catalysed by thymidylate synthase: thyA (CMV14_23115).
* Dihydrofolate <=> Tetrahydrofolate. Tetrahydrofolate + NAD+ <=> Dihydrofolate + NADH + H+ (R00936, EC 1.5.1.3). Catalysed by dihydrofolate reductase: CMV14_23120.
* Dihydrofolate <=> Tetrahydrofolate. Tetrahydrofolate + NADP+ <=> Dihydrofolate + NADPH + H+ (R00939, EC 1.5.1.3). Catalysed by dihydrofolate reductase: CMV14_23120.
* 5,10-Methylenetetrahydrofolate => 5-Methyltetrahydrofolate. 5-Methyltetrahydrofolate + NAD+ <=> 5,10-Methylenetetrahydrofolate + NADH + H+ (R07168, EC 1.5.1.54). Catalysed by methylenetetrahydrofolate reductase (NADH): CMV14_03770, CMV14_12645, CMV14_16125, metF (CMV14_23575).
* 5,10-Methenyltetrahydrofolate => Folinic acid. Folinic acid <=> 5,10-Methenyltetrahydrofolate + H2O (R02300, EC 2.1.2.10). Catalysed by glycine cleavage system T protein (aminomethyltransferase): CMV14_03045.
* Folinic acid => 5,10-Methenyltetrahydrofolate. ATP + Folinic acid + H+ <=> ADP + Orthophosphate + 5,10-Methenyltetrahydrofolate (R02301, EC 6.3.3.2). Catalysed by 5-formyltetrahydrofolate cyclo-ligase: CMV14_02765.
* 5,10-Methenyltetrahydrofolate => Tetrahydrofolate. 5'-Phosphoribosylglycinamide + 5,10-Methenyltetrahydrofolate + H2O <=> 5'-Phosphoribosyl-N-formylglycinamide + Tetrahydrofolate (R04326, EC 2.1.2.2). Catalysed by phosphoribosylglycinamide formyltransferase 1: CMV14_11185.
* 10-Formyltetrahydrofolate => Tetrahydrofolate. 10-Formyltetrahydrofolate + H2O <=> Formate + Tetrahydrofolate (R00944, EC 3.5.1.10). Catalysed by formyltetrahydrofolate deformylase: purU (CMV14_00765), purU (CMV14_03810), purU (CMV14_07275), purU (CMV14_09645), purU (CMV14_12640), purU (CMV14_16130).
* 10-Formyltetrahydrofolate <=> Tetrahydrofolate. 10-Formyltetrahydrofolate + 5'-Phosphoribosylglycinamide <=> Tetrahydrofolate + 5'-Phosphoribosyl-N-formylglycinamide (R04325, EC 2.1.2.2). Catalysed by phosphoribosylglycinamide formyltransferase 1: CMV14_11185.
* 10-Formyltetrahydrofolate <=> Tetrahydrofolate. 10-Formyltetrahydrofolate + 1-(5'-Phosphoribosyl)-5-amino-4-imidazolecarboxamide <=> Tetrahydrofolate + 1-(5'-Phosphoribosyl)-5-formamido-4-imidazolecarboxamide (R04560, EC 2.1.2.3). Catalysed by phosphoribosylaminoimidazolecarboxamide formyltransferase / IMP cyclohydrolase: purH (CMV14_13505).
* Folate => Tetrahydrofolate. Tetrahydrofolate + 2 NAD+ <=> Folate + 2 NADH + 2 H+ (R00937, EC 1.5.1.3). Catalysed by dihydrofolate reductase: CMV14_23120.
* Folate => Tetrahydrofolate. Tetrahydrofolate + 2 NADP+ <=> Folate + 2 NADPH + 2 H+ (R00940, EC 1.5.1.3). Catalysed by dihydrofolate reductase: CMV14_23120.
* Folate <=> Dihydrofolate. Dihydrofolate + NAD+ <=> Folate + NADH + H+ (R02235, EC 1.5.1.3). Catalysed by dihydrofolate reductase: CMV14_23120.
* Folate <=> Dihydrofolate. Dihydrofolate + NADP+ <=> Folate + NADPH + H+ (R02236, EC 1.5.1.3). Catalysed by dihydrofolate reductase: CMV14_23120.

Other genes on the map
* CMV14_03035: aminomethyl-transferring glycine dehydrogenase [K00282; EC 1.4.4.2]
* CMV14_03030: glycine dehydrogenase subunit 2 [K00283; EC 1.4.4.2]
* lpdA (CMV14_07915): dihydrolipoyl dehydrogenase [K00382; EC 1.8.1.4]
* lpdA (CMV14_08450): dihydrolipoyl dehydrogenase [K00382; EC 1.8.1.4]
* gcvH (CMV14_03040): glycine cleavage system protein H [K02437]

Modules complete in this genome
* Tetrahydrofolate biosynthesis, GTP => THF (M00126)
* Glycine cleavage system (M00621)
